Cysteine Metabolism in Tepidicaulis marinus MA2
Subsystem of EMBL GEMs Tepidicaulis marinus MA2, a genome-scale metabolic model of Tepidicaulis marinus MA2. It holds 10 reactions and 20 genes.
The model file names no subsystems; reactions are grouped by the subsystem or pathway that their identifiers have in BiGG, VMH, KEGG or MetaCyc, so a group may be only a fragment of its pathway.

1. Alanyl aminopeptidase (cys-gly), EC 3.4.13.18
   Cys-Gly + H2O -> L-Cysteine + Glycine  (cytosol)
   Genes: WP_045445716.1 or WP_052379241.1 or WP_052379352.1

2. Cysteine synthase  Thiosulfate, EC 2.5.1.47, 2.5.1.49, 4.2.99.8
   O-Acetyl-L-serine + Reduced thioredoxin + Thiosulfate <-> Acetate + L-Cysteine + H+ + Sulfite + Oxidized thioredoxin  (cytosol)

3. Cysteine Desulfhydrase, EC 4.4.1.8
   L-Cysteine + H2O -> Hydrogen sulfide + Ammonium + Pyruvate  (cytosol)
   Genes: WP_045442635.1 or WP_045445671.1

4. Cysteine synthase, EC 2.5.1.65
   O-Acetyl-L-serine + Hydrogen sulfide -> Acetate + L-Cysteine + H+  (cytosol)
   Genes: WP_045442054.1 or WP_045442621.1 or WP_045442763.1

5. Sulfate adenyltransferase, EC 2.7.7.4
   ATP + GTP + H2O + Sulfate -> Adenosine 5'-phosphosulfate + GDP + Phosphate + Diphosphate  (cytosol)
   Genes: WP_045447200.1 or (WP_045442512.1 and WP_045445613.1)

6. Adenylyl-sulfate kinase, EC 2.7.1.25
   Adenosine 5'-phosphosulfate + ATP -> ADP + H+ + 3'-Phosphoadenylyl sulfate  (cytosol)
   Genes: WP_081875336.1

7. Phosphoadenylyl-sulfate reductase (thioredoxin), EC 1.8.4.8
   3'-Phosphoadenylyl sulfate + Reduced thioredoxin -> 2 H+ + Adenosine 3',5'-bisphosphate + Sulfite + Oxidized thioredoxin  (cytosol)
   Genes: WP_045442272.1 or WP_045448752.1 or WP_045448913.1

8. 3',5'-bisphosphate nucleotidase, EC 3.1.3.7
   H2O + Adenosine 3',5'-bisphosphate -> AMP + Phosphate  (cytosol)
   Genes: WP_045442556.1 or WP_045449069.1

9. Serine O-acetyltransferase, EC 2.3.1.30
   Acetyl-CoA + L-Serine <-> O-Acetyl-L-serine + CoA  (cytosol)
   Genes: WP_045448274.1 or WP_081875410.1

10. O-acetyl-L-serine sulfhydrylase, EC 2.5.1.47
   O-Acetyl-L-serine + Thiosulfate -> Acetate + S-Sulfo-L-cysteine  (cytosol)
   Genes: WP_081875509.1